# Nutrient uptake > metal homeostasis > copper > uptake transport > copper chaperone (CCH)

Organism: Eragrostis curvula
Source: MapMan bin assignment (PLAZA 5.0)

Genes assigned to this bin (2):
- EJB05_21466
- EJB05_28185

Identifier: 25.4.3.2.2
Parent bin: Nutrient uptake > metal homeostasis > copper > uptake transport
